DTDP-L-rhamnose biosynthesis in Paraconexibacter algicola

Class: Carbohydrate biosynthesis. Proteins placed by automatic annotation (unreviewed entries).

Member: dTDP-4-dehydrorhamnose 3,5-epimerase (EC 5.1.3.13). Genes: rfbC (C7Y72_09680, A0A2T4UKY0)
  dTDP-4-dehydro-6-deoxy-alpha-D-glucose = dTDP-4-dehydro-beta-L-rhamnose [RHEA:16969]
Other members. Genes: rfbD (C7Y72_07220, A0A2T4UND5)
